A KEGG organism pathway
Organism: Paenibacillus donghaensis (Prokaryotes > Bacteria > Bacilli > Paenibacillus)
Genes are placed on KEGG's reference pathway by orthology. The organism may not use every step.

Interactions and regulation (reference wiring, genes placed by orthology)
Key: -> activation, -| inhibition, => induced expression, =| repressed expression, --- binding, -+- dissociation, ..> indirect effect, -/- lost interaction, ... state change.
Sulfate/Thiosulfate is linked to the complex of B9T62_01355 [cysA] + cysW/B9T62_01350 [cysW] + cysT/B9T62_01345 [cysU] (relation type not given)
Orthophosphate is linked to the complex of pstB + pstA + pstC + B9T62_25445 [pstS]/B9T62_13700 [pstS] (relation type not given)
L-Glutamine is linked to the complex of B9T62_33800 [glnQ] + B9T62_33795 [glnP] + B9T62_33790 [glnH] (relation type not given)
Orthophosphoric monoester is linked to B9T62_14445 [phnC] (relation type not given)
Teichoic acid is linked to the complex of B9T62_28995 [tagH] + B9T62_29000 [tagG] (relation type not given)
Alkanesulfonate is linked to the complex of B9T62_27735 [ssuB] + B9T62_27725 [ssuC]/B9T62_27730 [ssuC] + B9T62_27710 [ssuA] (relation type not given)
4-Amino-5-hydroxymethyl-2-methylpyrimidine/N-Formyl-4-amino-5-aminomethyl-2-methylpyrimidine is linked to the complex of B9T62_10255 [thiZ] + B9T62_10250 [thiX] + B9T62_10245 [thiY] (relation type not given)
L-Aspartate/L-Glutamate/L-Glutamine is linked to the complex of B9T62_35690 [peb1A] + B9T62_35695 [peb1B]/B9T62_35700 [peb1B] + B9T62_35685 [peb1C] (relation type not given)
Hemine is linked to the complex of B9T62_11870 [hrtA] + B9T62_11865 [hrtB] (relation type not given)
Bacitracin is linked to the complex of B9T62_07280 [bcrA] group (B9T62_07280 [bcrA], B9T62_17885 [bcrA], B9T62_29350 [bcrA], B9T62_36355 [bcrA], B9T62_06875 [bcrA]) + B9T62_07275 [bcrB] group (B9T62_07275 [bcrB], B9T62_29355 [bcrB], B9T62_36360 [bcrB], B9T62_06880 [bcrB], B9T62_06885 [bcrB], B9T62_17875 [bcrB], B9T62_36365 [bcrB]) (relation type not given)
Spermidine/Putrescine is linked to the complex of B9T62_12155 [potA]/B9T62_30220 [potA] + B9T62_30215 [potB] + B9T62_30210 [potC] + B9T62_30205 [potD] (relation type not given)
Fe3+ is linked to the complex of B9T62_17595 [afuC]/B9T62_12820 [afuC] + B9T62_17590 [afuB]/B9T62_12815 [afuB] + B9T62_12810 [afuA]/B9T62_17585 [afuA] (relation type not given)
Molybdate is linked to the complex of modB + modA (relation type not given)
L-Cystine is linked to the complex of B9T62_22340 [tcyC]/B9T62_10270 [tcyC] + B9T62_10265 [tcyB]/B9T62_22345 [tcyB] + B9T62_10260 [tcyA]/B9T62_22350 [tcyA] (relation type not given)
L-Cystine is linked to the complex of B9T62_22055 [tcyN] + B9T62_22060 [tcyM] + B9T62_22065 [tcyL] + B9T62_22070 [tcyK] (relation type not given)
Bacitracin is linked to the complex of B9T62_05815 [bceA] + B9T62_05820 [bceB] (relation type not given)
L-Arginine/L-Lysine/L-Histidine is linked to the complex of B9T62_14400 [artP] + B9T62_14395 [artQ] + glnQ (relation type not given)
Ciprofloxacin/Norfloxacin/Moxifloxacin is linked to the complex of B9T62_12365 [fluoroquinolone transport system ATP-binding protein] + B9T62_12360 [fluoroquinolone transport system permease protein] + B9T62_12355 [fluoroquinolone transport system permease protein] (relation type not given)
Maltose/Maltodextrin is linked to B9T62_32805 [msmX] (relation type not given)
Betaine/Choline/L-Proline is linked to the complex of B9T62_26515 [proV] + B9T62_26510 [proW] + B9T62_26505 [proX] (relation type not given)
Betaine/Choline/L-Proline is linked to the complex of B9T62_27785 [opuA]/B9T62_08260 [opuA] + B9T62_27780 [opuBD]/B9T62_08250 [opuBD]/B9T62_08265 [opuBD] + B9T62_27775 [opuC]/B9T62_08255 [opuC] (relation type not given)
Galactose oligosaccharide/Cyclomaltodextrin/Maltodextrin is linked to the complex of B9T62_32805 [msmX] + B9T62_37365 [ganQ]/B9T62_07030 [ganQ]/B9T62_04405 [ganQ] + B9T62_37360 [ganP]/B9T62_07025 [ganP]/B9T62_04400 [ganP] + B9T62_37355 [cycB]/B9T62_07020 [cycB]/B9T62_04395 [cycB] (relation type not given)
L-Valine/L-Leucine/L-Isoleucine is linked to the complex of B9T62_00765 [livF] + livG + B9T62_00755 [livM] + B9T62_00750 [livH] + B9T62_00770 [livK] (relation type not given)
Melibiose/Raffinose/Isomaltotriose is linked to the complex of B9T62_32805 [msmX] + B9T62_21200 [msmG] group (B9T62_21200 [msmG], B9T62_16065 [msmG], B9T62_21550 [msmG], B9T62_31310 [msmG], B9T62_02110 [msmG], B9T62_05000 [msmG], B9T62_13570 [msmG], B9T62_11640 [msmG], B9T62_37440 [msmG], B9T62_03555 [msmG]) + B9T62_21195 [msmF] group (B9T62_21195 [msmF], B9T62_16070 [msmF], B9T62_21555 [msmF], B9T62_31305 [msmF], B9T62_02105 [msmF], B9T62_05005 [msmF], B9T62_13575 [msmF], B9T62_11635 [msmF], B9T62_03550 [msmF], B9T62_37445 [msmF]) + B9T62_10140 [msmE] group (B9T62_10140 [msmE], B9T62_21190 [msmE], B9T62_16075 [msmE], B9T62_21560 [msmE], B9T62_31300 [msmE], B9T62_02100 [msmE], B9T62_05020 [msmE], B9T62_13580 [msmE], B9T62_11630 [msmE], B9T62_37450 [msmE], B9T62_03500 [msmE], B9T62_03545 [msmE]) (relation type not given)
Lactose/L-Arabinose is linked to the complex of B9T62_08665 [lacG] + B9T62_08660 [lacF] + B9T62_08655 [lacE] (relation type not given)
Mannitol/D-Sorbitol is linked to B9T62_32805 [msmX] (relation type not given)
D-Methionine is linked to the complex of B9T62_17775 [metN] group (B9T62_17775 [metN], B9T62_05765 [metN], B9T62_26275 [metN], B9T62_26925 [metN], B9T62_01390 [metN], B9T62_36620 [metN]) + B9T62_17770 [metI] group (B9T62_17770 [metI], B9T62_05770 [metI], B9T62_26270 [metI], B9T62_26920 [metI], B9T62_01395 [metI], B9T62_36625 [metI]) + B9T62_12130 [metQ] group (B9T62_12130 [metQ], B9T62_17760 [metQ], B9T62_05775 [metQ], B9T62_26265 [metQ], B9T62_26915 [metQ], B9T62_01380 [metQ], B9T62_36630 [metQ], B9T62_00260 [metQ]) (relation type not given)
Sucrose/Maltose/alpha,alpha-Trehalose is linked to B9T62_32805 [msmX] (relation type not given)
Pectate/D-Galacturonate is linked to the complex of B9T62_26710 [togN]/B9T62_33295 [togN] + B9T62_26715 [togM]/B9T62_33300 [togM] + B9T62_26720 [togB]/B9T62_33305 [togB] (relation type not given)
Aldotetraouronic acid is linked to the complex of B9T62_27655 [lplC] group (B9T62_27655 [lplC], B9T62_21970 [lplC], B9T62_23455 [lplC], B9T62_23620 [lplC], B9T62_22115 [lplC], B9T62_22195 [lplC], B9T62_22225 [lplC], B9T62_22295 [lplC], B9T62_25670 [lplC], B9T62_05950 [lplC], B9T62_02875 [lplC], B9T62_00020 [lplC], B9T62_26095 [lplC], B9T62_24505 [lplC], B9T62_23150 [lplC], B9T62_26605 [lplC], B9T62_23235 [lplC], B9T62_23360 [lplC], B9T62_06055 [lplC], B9T62_06330 [lplC], B9T62_07875 [lplC], B9T62_12475 [lplC], B9T62_12580 [lplC], B9T62_12750 [lplC], B9T62_27525 [lplC], B9T62_08195 [lplC], B9T62_12975 [lplC], B9T62_31100 [lplC], B9T62_31410 [lplC], B9T62_31455 [lplC], B9T62_01895 [lplC], B9T62_33430 [lplC], B9T62_34345 [lplC], B9T62_34715 [lplC], B9T62_36670 [lplC], B9T62_37080 [lplC], B9T62_37190 [lplC], B9T62_03960 [lplC], B9T62_13240 [lplC], B9T62_13320 [lplC], B9T62_37980 [lplC], B9T62_38535 [lplC], B9T62_00570 [lplC], B9T62_02415 [lplC], B9T62_05565 [lplC], B9T62_04535 [lplC]) + B9T62_21975 [lplB] group (B9T62_21975 [lplB], B9T62_23625 [lplB], B9T62_27660 [lplB], B9T62_22120 [lplB], B9T62_22190 [lplB], B9T62_22230 [lplB], B9T62_25675 [lplB], B9T62_05945 [lplB], B9T62_02880 [lplB], B9T62_00015 [lplB], B9T62_22300 [lplB], B9T62_26100 [lplB], B9T62_24510 [lplB], B9T62_23155 [lplB], B9T62_26610 [lplB], B9T62_23240 [lplB], B9T62_23365 [lplB], B9T62_06050 [lplB], B9T62_06325 [lplB], B9T62_07870 [lplB], B9T62_12480 [lplB], B9T62_12575 [lplB], B9T62_12745 [lplB], B9T62_27530 [lplB], B9T62_08190 [lplB], B9T62_12970 [lplB], B9T62_31105 [lplB], B9T62_31405 [lplB], B9T62_31460 [lplB], B9T62_01890 [lplB], B9T62_33425 [lplB], B9T62_34340 [lplB], B9T62_34710 [lplB], B9T62_36665 [lplB], B9T62_37075 [lplB], B9T62_37185 [lplB], B9T62_03955 [lplB], B9T62_13235 [lplB], B9T62_13315 [lplB], B9T62_37975 [lplB], B9T62_38530 [lplB], B9T62_00565 [lplB], B9T62_02410 [lplB], B9T62_05560 [lplB], B9T62_04530 [lplB]) + B9T62_21965 [lplA] group (B9T62_21965 [lplA], B9T62_23450 [lplA], B9T62_23630 [lplA], B9T62_22125 [lplA], B9T62_22200 [lplA], B9T62_22220 [lplA], B9T62_22290 [lplA], B9T62_25680 [lplA], B9T62_02885 [lplA], B9T62_24430 [lplA], B9T62_24500 [lplA], B9T62_23145 [lplA], B9T62_26600 [lplA], B9T62_23230 [lplA], B9T62_23355 [lplA], B9T62_06060 [lplA], B9T62_06075 [lplA], B9T62_06310 [lplA], B9T62_07880 [lplA], B9T62_12470 [lplA], B9T62_12610 [lplA], B9T62_27520 [lplA], B9T62_08185 [lplA], B9T62_31110 [lplA], B9T62_31415 [lplA], B9T62_31450 [lplA], B9T62_33435 [lplA], B9T62_34350 [lplA], B9T62_34705 [lplA], B9T62_36675 [lplA], B9T62_37085 [lplA], B9T62_37180 [lplA], B9T62_03965 [lplA], B9T62_13245 [lplA], B9T62_37970 [lplA], B9T62_38525 [lplA], B9T62_00575 [lplA], B9T62_02405 [lplA], B9T62_04540 [lplA], B9T62_17410 [lplA], B9T62_26090 [lplA], B9T62_05955 [lplA], B9T62_01900 [lplA], B9T62_12755 [lplA], B9T62_12980 [lplA], B9T62_13325 [lplA], B9T62_27650 [lplA]) (relation type not given)
Oligopeptide is linked to the complex of B9T62_23875 [oppF] + B9T62_10345 [oppD] + B9T62_23885 [oppC] + B9T62_23890 [oppB] + B9T62_23895 [oppA] (relation type not given)
N-Acetyl-D-glucosamine is linked to the complex of B9T62_06180 [ngcG] + B9T62_06175 [ngcF] + B9T62_06170 [ngcE] (relation type not given)
Cellobiose is linked to the complex of B9T62_32805 [msmX] + B9T62_10130 [cebG] + B9T62_10125 [cebF] + B9T62_10120 [cebE] (relation type not given)
Chitobiose is linked to the complex of B9T62_02235 [chiG] + B9T62_02230 [chiF] + B9T62_02225 [chiE] (relation type not given)
alpha-1,5-L-Arabinobiose/alpha-1,5-L-Arabinotriose/alpha-1,5-L-Arabinotetraose is linked to the complex of B9T62_32805 [msmX] + B9T62_17540 [araQ] + B9T62_17545 [araP] + B9T62_17550 [araN] (relation type not given)
Chitobiose is linked to B9T62_32805 [msmX] (relation type not given)
Fe(III)hydroxamate is linked to the complex of B9T62_22155 [fhuD] + B9T62_22150 [fhuB] (relation type not given)
D-Glucose/D-Mannose is linked to B9T62_32805 [msmX] (relation type not given)
Adenosine/Inosine/Uridine is linked to the complex of B9T62_26955 [bmpA]/B9T62_01730 [bmpA]/B9T62_01995 [bmpA] + B9T62_26940 [nupC]/B9T62_01750 [nupC]/B9T62_02010 [nupC] + B9T62_26950 [nupA]/B9T62_02000 [nupA]/B9T62_01740 [nupA] + B9T62_01745 [nupB]/B9T62_26945 [nupB]/B9T62_02005 [nupB] (relation type not given)
Zinc cation is linked to the complex of B9T62_04770 [znuC]/B9T62_21510 [znuC] + B9T62_21500 [znuB] + B9T62_21515 [znuA] (relation type not given)
Zinc cation/Manganese/Fe2+ is linked to the complex of B9T62_20615 [troB] + B9T62_20605 [troD] + B9T62_20610 [troC] + B9T62_20620 [troA] (relation type not given)
Methyl beta-D-galactoside is linked to the complex of B9T62_19780 [mglA] + B9T62_19775 [mglC] + B9T62_19785 [mglB] (relation type not given)
AI-2/D-Ribose/D-Xylose is linked to the complex of B9T62_09445 [rbsA] + rbsC + B9T62_19790 [rbsB]/B9T62_09455 [rbsB]/B9T62_09945 [rbsB] (relation type not given)
Cobalt ion is linked to the complex of cbiQ + B9T62_04005 [cbiM] + B9T62_04020 [cbiO] + B9T62_04010 [cbiN] (relation type not given)
Nickel is linked to the complex of cbiQ + B9T62_04005 [cbiM] + B9T62_04020 [cbiO] (relation type not given)
Biotin is linked to B9T62_30130 [bioY] (relation type not given)
Biotin is linked to the complex of B9T62_03135 [ecfT] group (B9T62_03135 [ecfT], B9T62_34785 [ecfT], B9T62_37815 [ecfT], B9T62_04755 [ecfT]) + B9T62_30135 [ecfA1]/B9T62_34775 [ecfA1] + B9T62_30130 [bioY] + B9T62_34780 [ecfA2] (relation type not given)
sn-Glycerol 3-phosphate is linked to the complex of B9T62_03925 [ugpE] + B9T62_03920 [ugpA] + B9T62_03915 [ugpB] (relation type not given)
Inositol 1-phosphate is linked to the complex of B9T62_17270 [inoK] + B9T62_17275 [inoG] + B9T62_17280 [inoF] + B9T62_17285 [inoE] (relation type not given)

Genes
B9T62_34240: sulfate transporter subunit [K23163]
B9T62_01360: sulfate ABC transporter substrate-binding protein [K23163]
B9T62_01345: sulfate ABC transporter permease subunit CysT [K02046]
cysT (B9T62_34245): sulfate ABC transporter permease subunit CysT [K02046]
B9T62_01350: sulfate ABC transporter [K02047]
cysW (B9T62_34250): sulfate ABC transporter permease subunit CysW [K02047]
B9T62_01355: molybdenum ABC transporter ATP-binding protein [K02045; EC 7.3.2.3]
B9T62_27710: nitrate ABC transporter substrate-binding protein [K15553]
B9T62_27725: ABC transporter permease [K15554]
B9T62_27730: ABC transporter permease [K15554]
B9T62_27735: sulfonate ABC transporter ATP-binding protein [K15555; EC 7.6.2.14]
B9T62_10245: ABC transporter substrate-binding protein [K15598]
B9T62_10250: ABC transporter permease [K15599]
B9T62_10255: ABC transporter ATP-binding protein [K15600]
modA (B9T62_38260): molybdate ABC transporter substrate-binding protein [K02020]
modB (B9T62_38265): molybdenum ABC transporter permease subunit [K02018]
B9T62_12810: ABC transporter substrate-binding protein [K02012]
B9T62_17585: Fe(3+) ABC transporter substrate-binding protein [K02012]
B9T62_17590: iron ABC transporter [K02011]
B9T62_12815: ABC transporter permease [K02011]
B9T62_17595: ABC transporter [K02010; EC 7.2.2.7]
B9T62_12820: transporter [K02010; EC 7.2.2.7]
B9T62_30205: spermidine/putrescine ABC transporter substrate-binding protein [K11069]
B9T62_30210: spermidine/putrescine ABC transporter permease PotC [K11070]
B9T62_30215: spermidine/putrescine ABC transporter permease [K11071]
B9T62_12155: polyamine ABC transporter ATP-binding protein [K11072; EC 7.6.2.11]
B9T62_30220: spermidine/putrescine ABC transporter ATP-binding protein [K11072; EC 7.6.2.11]
B9T62_26505: glycine/betaine ABC transporter [K02002]
B9T62_26510: glycine/betaine ABC transporter [K02001]
B9T62_26515: glycine betaine/L-proline ABC transporter ATP-binding protein [K02000; EC 7.6.2.9]
B9T62_27775: glycine/betaine ABC transporter substrate-binding protein [K05845]
B9T62_08255: glycine/betaine ABC transporter substrate-binding protein [K05845]
B9T62_27780: glycine/betaine ABC transporter [K05846]
B9T62_08250: glycine/betaine ABC transporter permease [K05846]
B9T62_08265: glycine/betaine ABC transporter permease [K05846]
B9T62_27785: proline/glycine betaine ABC transporter ATP-binding protein [K05847; EC 7.6.2.9]
B9T62_08260: glycine/betaine ABC transporter ATP-binding protein [K05847; EC 7.6.2.9]
B9T62_32805: glycerol-3-phosphate ABC transporter ATP-binding protein [K10112; EC 7.5.2.-]
B9T62_37355: maltose ABC transporter substrate-binding protein [K15770]
B9T62_07020: hypothetical protein [K15770]
B9T62_04395: maltose ABC transporter substrate-binding protein [K15770]
B9T62_37360: sugar ABC transporter permease [K15771]
B9T62_07025: sugar ABC transporter permease [K15771]
B9T62_04400: sugar ABC transporter permease [K15771]
B9T62_37365: sugar ABC transporter permease [K15772]
B9T62_07030: sugar ABC transporter permease [K15772]
B9T62_04405: sugar ABC transporter permease [K15772]
B9T62_10140: ABC transporter substrate-binding protein [K10117]
B9T62_21190: ABC transporter substrate-binding protein [K10117]
B9T62_16075: ABC transporter substrate-binding protein [K10117]
B9T62_21560: ABC transporter substrate-binding protein [K10117]
B9T62_31300: ABC transporter substrate-binding protein [K10117]
B9T62_02100: sugar ABC transporter substrate-binding protein [K10117]
B9T62_05020: sugar ABC transporter substrate-binding protein [K10117]
B9T62_13580: ABC transporter substrate-binding protein [K10117]
B9T62_11630: hypothetical protein [K10117]
B9T62_37450: ABC transporter substrate-binding protein [K10117]
B9T62_03500: ABC transporter substrate-binding protein [K10117]
B9T62_03545: sugar ABC transporter substrate-binding protein [K10117]
B9T62_21195: sugar ABC transporter permease [K10118]
B9T62_16070: ABC transporter permease [K10118]
B9T62_21555: sugar ABC transporter permease [K10118]
B9T62_31305: ABC transporter permease [K10118]
B9T62_02105: sugar ABC transporter permease [K10118]
B9T62_05005: ABC transporter permease [K10118]
B9T62_13575: ABC transporter permease [K10118]
B9T62_11635: hypothetical protein [K10118]
B9T62_03550: ABC transporter permease [K10118]
B9T62_37445: ABC transporter permease [K10118]
B9T62_21200: sugar ABC transporter permease [K10119]
B9T62_16065: sugar permease [K10119]
B9T62_21550: sugar ABC transporter permease [K10119]
B9T62_31310: sugar ABC transporter permease [K10119]
B9T62_02110: sugar ABC transporter permease [K10119]
B9T62_05000: sugar ABC transporter permease [K10119]
B9T62_13570: sugar ABC transporter permease [K10119]
B9T62_11640: hypothetical protein [K10119]
B9T62_37440: sugar ABC transporter permease [K10119]
B9T62_03555: sugar ABC transporter permease [K10119]
B9T62_08655: ABC transporter substrate-binding protein [K10188]
B9T62_08660: lactose ABC transporter permease [K10189]
B9T62_08665: lactose ABC transporter permease [K10190]
B9T62_26720: hypothetical protein [K10192]
B9T62_33305: ABC transporter substrate-binding protein [K10192]
B9T62_26715: ABC transporter permease [K10193]
B9T62_33300: ABC transporter permease [K10193]
B9T62_26710: sugar ABC transporter permease [K10194]
B9T62_33295: sugar ABC transporter permease [K10194]
B9T62_21965: sugar ABC transporter substrate-binding protein [K17318]
B9T62_23450: hypothetical protein [K17318]
B9T62_23630: hypothetical protein [K17318]
B9T62_22125: ABC transporter substrate-binding protein [K17318]
B9T62_22200: hypothetical protein [K17318]
B9T62_22220: hypothetical protein [K17318]
B9T62_22290: hypothetical protein [K17318]
B9T62_25680: ABC transporter substrate-binding protein [K17318]
B9T62_02885: ABC transporter substrate-binding protein [K17318]
B9T62_24430: hypothetical protein [K17318]
B9T62_24500: sugar ABC transporter substrate-binding protein [K17318]
B9T62_23145: hypothetical protein [K17318]
B9T62_26600: ABC transporter substrate-binding protein [K17318]
B9T62_23230: hypothetical protein [K17318]
B9T62_23355: sugar ABC transporter substrate-binding protein [K17318]
B9T62_06060: ABC transporter substrate-binding protein [K17318]
B9T62_06075: hypothetical protein [K17318]
B9T62_06310: ABC transporter substrate-binding protein [K17318]
B9T62_07880: ABC transporter substrate-binding protein [K17318]
B9T62_12470: ABC transporter substrate-binding protein [K17318]
B9T62_12610: ABC transporter substrate-binding protein [K17318]
B9T62_27520: ABC transporter substrate-binding protein [K17318]
B9T62_08185: sugar ABC transporter substrate-binding protein [K17318]
B9T62_31110: ABC transporter substrate-binding protein [K17318]
B9T62_31415: hypothetical protein [K17318]
B9T62_31450: hypothetical protein [K17318]
B9T62_33435: hypothetical protein [K17318]
B9T62_34350: ABC transporter substrate-binding protein [K17318]
B9T62_34705: hypothetical protein [K17318]
B9T62_36675: hypothetical protein [K17318]
B9T62_37085: sugar ABC transporter substrate-binding protein [K17318]
B9T62_37180: ABC transporter substrate-binding protein [K17318]
B9T62_03965: sugar ABC transporter [K17318]
B9T62_13245: ABC transporter substrate-binding protein [K17318]
B9T62_37970: hypothetical protein [K17318]
B9T62_38525: sugar ABC transporter substrate-binding protein [K17318]
B9T62_00575: hypothetical protein [K17318]
B9T62_02405: hypothetical protein [K17318]
B9T62_04540: ABC transporter substrate-binding protein [K17318]
B9T62_17410: ABC transporter substrate-binding protein [K17318]
B9T62_26090: ABC transporter substrate-binding protein [K17318]
B9T62_05955: ABC transporter substrate-binding protein [K17318]
B9T62_01900: ABC transporter substrate-binding protein [K17318]
B9T62_12755: ABC transporter substrate-binding protein [K17318]
B9T62_12980: ABC transporter substrate-binding protein [K17318]
B9T62_13325: ABC transporter substrate-binding protein [K17318]
B9T62_27650: ABC transporter substrate-binding protein [K17318]
B9T62_21975: protein lplB [K17319]
B9T62_23625: protein lplB [K17319]
B9T62_27660: sugar ABC transporter permease [K17319]
B9T62_22120: sugar ABC transporter permease [K17319]
B9T62_22190: hypothetical protein [K17319]
B9T62_22230: protein lplB [K17319]
B9T62_25675: protein lplB [K17319]
B9T62_05945: protein lplB [K17319]
B9T62_02880: sugar ABC transporter permease [K17319]
B9T62_00015: protein lplB [K17319]
B9T62_22300: sugar ABC transporter permease [K17319]
B9T62_26100: polysaccharide ABC transporter ATP-binding protein [K17319]
B9T62_24510: protein lplB [K17319]
B9T62_23155: protein lplB [K17319]
B9T62_26610: sugar ABC transporter permease [K17319]
B9T62_23240: hypothetical protein [K17319]
B9T62_23365: sugar ABC transporter permease [K17319]
B9T62_06050: ABC transporter permease [K17319]
B9T62_06325: protein lplB [K17319]
B9T62_07870: protein lplB [K17319]
B9T62_12480: protein lplB [K17319]
B9T62_12575: protein lplB [K17319]
B9T62_12745: protein lplB [K17319]
B9T62_27530: protein lplB [K17319]
B9T62_08190: sugar ABC transporter permease [K17319]
B9T62_12970: polysaccharide ABC transporter ATP-binding protein [K17319]
B9T62_31105: polysaccharide ABC transporter ATP-binding protein [K17319]
B9T62_31405: protein lplB [K17319]
B9T62_31460: protein lplB [K17319]
B9T62_01890: protein lplB [K17319]
B9T62_33425: sugar ABC transporter permease [K17319]
B9T62_34340: protein lplB [K17319]
B9T62_34710: protein lplB [K17319]
B9T62_36665: protein lplB [K17319]
B9T62_37075: sugar ABC transporter permease [K17319]
B9T62_37185: sugar ABC transporter permease [K17319]
B9T62_03955: protein lplB [K17319]
B9T62_13235: polysaccharide ABC transporter ATP-binding protein [K17319]
B9T62_13315: sugar ABC transporter permease [K17319]
B9T62_37975: protein lplB [K17319]
B9T62_38530: protein lplB [K17319]
B9T62_00565: protein lplB [K17319]
B9T62_02410: sugar ABC transporter permease [K17319]
B9T62_05560: protein lplB [K17319]
B9T62_04530: sugar ABC transporter permease [K17319]
B9T62_27655: sugar ABC transporter permease [K17320]
B9T62_21970: ABC transporter permease [K17320]
B9T62_23455: ABC transporter permease [K17320]
B9T62_23620: ABC transporter permease [K17320]
B9T62_22115: sugar ABC transporter permease [K17320]
B9T62_22195: hypothetical protein [K17320]
B9T62_22225: ABC transporter permease [K17320]
B9T62_22295: sugar ABC transporter permease [K17320]
B9T62_25670: ABC transporter permease [K17320]
B9T62_05950: ABC transporter permease [K17320]
B9T62_02875: sugar ABC transporter permease [K17320]
B9T62_00020: sugar ABC transporter permease [K17320]
B9T62_26095: ABC transporter permease [K17320]
B9T62_24505: sugar ABC transporter permease [K17320]
B9T62_23150: ABC transporter permease [K17320]
B9T62_26605: sugar ABC transporter permease [K17320]
B9T62_23235: hypothetical protein [K17320]
B9T62_23360: sugar ABC transporter permease [K17320]
B9T62_06055: ABC transporter permease [K17320]
B9T62_06330: ABC transporter permease [K17320]
B9T62_07875: sugar ABC transporter permease [K17320]
B9T62_12475: sugar ABC transporter permease [K17320]
B9T62_12580: ABC transporter permease [K17320]
B9T62_12750: ABC transporter permease [K17320]
B9T62_27525: sugar ABC transporter permease [K17320]
B9T62_08195: sugar ABC transporter permease [K17320]
B9T62_12975: ABC transporter permease [K17320]
B9T62_31100: ABC transporter permease [K17320]
B9T62_31410: ABC transporter permease [K17320]
B9T62_31455: ABC transporter permease [K17320]
B9T62_01895: ABC transporter permease [K17320]
B9T62_33430: sugar ABC transporter permease [K17320]
B9T62_34345: ABC transporter permease [K17320]
B9T62_34715: ABC transporter permease [K17320]
B9T62_36670: ABC transporter permease [K17320]
B9T62_37080: sugar ABC transporter permease [K17320]
B9T62_37190: sugar ABC transporter permease [K17320]
B9T62_03960: ABC transporter permease [K17320]
B9T62_13240: ABC transporter permease [K17320]
B9T62_13320: sugar ABC transporter permease [K17320]
B9T62_37980: ABC transporter permease [K17320]
B9T62_38535: sugar ABC transporter permease [K17320]
B9T62_00570: ABC transporter permease [K17320]
B9T62_02415: sugar ABC transporter permease [K17320]
B9T62_05565: ABC transporter permease [K17320]
B9T62_04535: sugar ABC transporter permease [K17320]
B9T62_06170: carbohydrate ABC transporter substrate-binding protein [K10200]
B9T62_06175: ABC transporter permease [K10201]
B9T62_06180: ABC transporter [K10202]
B9T62_10120: sugar transporter [K10240]
B9T62_10125: cytochrome C biogenesis protein [K10241]
B9T62_10130: sugar ABC transporter permease [K10242]
B9T62_02225: sugar ABC transporter substrate-binding protein [K17244]
B9T62_02230: lactose ABC transporter permease [K17245]
B9T62_02235: sugar ABC transporter permease [K17246]
B9T62_17550: arabinose-binding protein [K17234]
B9T62_17545: arabinose transporter permease [K17235]
B9T62_17540: arabinose transporter permease [K17236]
B9T62_09960: sugar ABC transporter substrate-binding protein [K10546]
B9T62_09970: ABC transporter permease [K10547]
B9T62_26955: BMP family ABC transporter substrate-binding protein [K07335]
B9T62_01730: BMP family ABC transporter substrate-binding protein [K07335]
B9T62_01995: BMP family ABC transporter substrate-binding protein [K07335]
B9T62_01745: branched-chain amino acid ABC transporter permease [K23535]
B9T62_26945: ABC transporter permease [K23535]
B9T62_02005: ABC transporter permease [K23535]
B9T62_26940: ABC transporter permease [K23536]
B9T62_01750: sugar ABC transporter permease [K23536]
B9T62_02010: ABC transporter permease [K23536]
B9T62_26950: ABC transporter ATP-binding protein [K23537]
B9T62_02000: ABC transporter [K23537]
B9T62_01740: heme ABC transporter ATP-binding protein [K23537]
B9T62_19790: LacI family transcriptional regulator [K10439]
B9T62_09455: D-ribose ABC transporter substrate-binding protein RbsB [K10439]
B9T62_09945: LacI family transcriptional regulator [K10439]
rbsC (B9T62_09450): ribose ABC transporter permease [K10440]
B9T62_09445: D-xylose ABC transporter ATP-binding protein [K10441; EC 7.5.2.7]
B9T62_09440: D-ribose pyranase [K06726; EC 5.4.99.62]
B9T62_19785: methyl-galactoside ABC transporter substrate-binding protein [K10540]
B9T62_19775: galactoside ABC transporter permease MglC [K10541]
B9T62_19780: sugar ABC transporter ATP-binding protein [K10542; EC 7.5.2.11]
B9T62_17285: hypothetical protein [K17237]
B9T62_17280: hypothetical protein [K17238]
B9T62_17275: hypothetical protein [K17239]
B9T62_17270: hypothetical protein [K17240]
B9T62_03915: ABC transporter substrate-binding protein [K05813]
B9T62_03920: ABC transporter permease [K05814]
B9T62_03925: ABC transporter permease [K05815]
B9T62_25445: phosphate ABC transporter substrate-binding protein [K02040]
B9T62_13700: phosphate-binding protein [K02040]
pstC (B9T62_25440): phosphate ABC transporter permease subunit PstC [K02037]
pstC (B9T62_13695): phosphate ABC transporter permease subunit PstC [K02037]
pstA (B9T62_25435): phosphate ABC transporter, permease protein PstA [K02038]
pstA (B9T62_13690): phosphate ABC transporter, permease protein PstA [K02038]
pstB (B9T62_05665): phosphate ABC transporter ATP-binding protein [K02036; EC 7.3.2.1]
pstB (B9T62_13685): phosphate ABC transporter ATP-binding protein [K02036; EC 7.3.2.1]
B9T62_14445: phosphonate ABC transporter ATP-binding protein [K02041; EC 7.3.2.2]
B9T62_33790: basic amino acid ABC transporter substrate-binding protein [K10036]
B9T62_33795: amino acid ABC transporter permease [K10037]
B9T62_33800: peptide ABC transporter ATP-binding protein [K10038; EC 7.4.2.1]
B9T62_35690: amino acid ABC transporter substrate-binding protein [K10039]
B9T62_35695: glutamine ABC transporter permease [K10040]
B9T62_35700: glutamine ABC transporter permease [K10040]
B9T62_35685: polar amino acid ABC transporter ATP-binding protein [K10041; EC 7.4.2.1]
B9T62_10260: amino acid ABC transporter substrate-binding protein [K02424]
B9T62_22350: amino acid ABC transporter substrate-binding protein [K02424]
B9T62_10265: cysteine ABC transporter permease [K10009]
B9T62_22345: amino acid ABC transporter permease [K10009]
B9T62_22340: amino acid ABC transporter ATP-binding protein [K10010; EC 7.4.2.1]
B9T62_10270: ectoine/hydroxyectoine ABC transporter ATP-binding protein EhuA [K10010; EC 7.4.2.1]
B9T62_22070: amino acid ABC transporter substrate-binding protein [K16957]
B9T62_22065: cysteine ABC transporter permease [K16958]
B9T62_22060: cysteine ABC transporter permease [K16959]
B9T62_22055: amino acid ABC transporter ATP-binding protein [K16960; EC 7.4.2.1]
B9T62_14400: amino acid ABC transporter [K23059]
B9T62_14395: arginine ABC transporter permease [K17077]
glnQ (B9T62_14390): glutamine ABC transporter ATP-binding protein [K23060; EC 7.4.2.1]
B9T62_00770: ethanolamine utilization protein EutJ [K01999]
B9T62_00750: branched-chain amino acid ABC transporter permease [K01997]
B9T62_00755: branched-chain amino acid ABC transporter permease [K01998]
livG (B9T62_00760): high-affinity branched-chain amino acid ABC transporter ATP-binding protein LivG [K01995]
B9T62_00765: ABC transporter ATP-binding protein [K01996]
B9T62_12130: metal ABC transporter substrate-binding protein [K02073]
B9T62_17760: methionine ABC transporter substrate-binding protein [K02073]
B9T62_05775: hypothetical protein [K02073]
B9T62_26265: methionine ABC transporter substrate-binding protein [K02073]
B9T62_26915: ABC transporter substrate-binding protein [K02073]
B9T62_01380: methionine-binding protein [K02073]
B9T62_36630: hypothetical protein [K02073]
B9T62_00260: methionine ABC transporter substrate-binding protein [K02073]
B9T62_17770: methionine ABC transporter permease [K02072]
B9T62_05770: methionine ABC transporter permease [K02072]
B9T62_26270: metal ABC transporter permease [K02072]
B9T62_26920: methionine ABC transporter ATP-binding protein [K02072]
B9T62_01395: methionine ABC transporter permease [K02072]
B9T62_36625: ABC transporter permease [K02072]
B9T62_17775: methionine ABC transporter ATP-binding protein [K02071]
B9T62_05765: ABC transporter ATP-binding protein [K02071]
B9T62_26275: methionine ABC transporter ATP-binding protein [K02071]
B9T62_26925: ABC transporter [K02071]
B9T62_01390: methionine ABC transporter ATP-binding protein [K02071]
B9T62_36620: methionine ABC transporter ATP-binding protein [K02071]
B9T62_23895: peptide-binding protein [K15580]
B9T62_23890: peptide ABC transporter permease [K15581]
B9T62_23885: diguanylate cyclase [K15582]
B9T62_10345: peptide ABC transporter ATP-binding protein [K15583]
B9T62_23875: oligopeptide ABC transporter ATP-binding protein OppF [K10823]
B9T62_22155: Fe3+-citrate ABC transporter substrate-binding protein [K23227]
B9T62_22150: Fe3+-siderophore ABC transporter permease [K23228]
B9T62_21515: ABC transporter substrate-binding protein [K09815]
B9T62_21500: metal ABC transporter permease [K09816]
B9T62_04770: hypothetical protein [K09817; EC 7.2.2.20]
B9T62_21510: ABC transporter [K09817; EC 7.2.2.20]
B9T62_20620: manganese transporter [K11707]
B9T62_20610: manganese ABC transporter [K11708]
B9T62_20605: iron ABC transporter [K11709]
B9T62_20615: manganese ABC transporter ATP-binding protein [K11710; EC 7.2.2.5]
B9T62_04010: cobalt ABC transporter substrate-binding protein CbiN [K02009]
B9T62_04005: cobalamin biosynthesis protein CbiM [K02007]
cbiQ (B9T62_04015): cobalt ECF transporter T component CbiQ [K02008]
B9T62_04020: cobalt ABC transporter ATP-binding protein [K02006]
B9T62_30130: BioY family transporter [K03523]
B9T62_03135: cobalt transporter [K16785]
B9T62_34785: cobalt transporter [K16785]
B9T62_37815: hypothetical protein [K16785]
B9T62_04755: cobalt transport protein [K16785]
B9T62_30135: hypothetical protein [K16786; EC 7.-.-.-]
B9T62_34775: energy-coupling factor ABC transporter ATP-binding protein [K16786; EC 7.-.-.-]
B9T62_34780: ABC transporter ATP-binding protein [K16787; EC 7.-.-.-]
B9T62_29000: ABC transporter permease [K09692]
B9T62_28995: teichoic acid ABC transporter ATP-binding protein [K09693; EC 7.5.2.4]
B9T62_11865: ABC transporter permease [K09813]
B9T62_11870: hemin ABC transporter ATP-binding protein [K09814; EC 7.6.2.-]
B9T62_07275: bacitracin ABC transporter permease [K19310]
B9T62_29355: hypothetical protein [K19310]
B9T62_36360: ABC transporter permease [K19310]
B9T62_06880: ABC transporter permease [K19310]
B9T62_06885: ABC transporter permease [K19310]
B9T62_17875: hypothetical protein [K19310]
B9T62_36365: ABC transporter permease [K19310]
B9T62_07280: bacitracin ABC transporter ATP-binding protein [K19309]
B9T62_17885: ABC transporter ATP-binding protein [K19309]
B9T62_29350: bacitracin ABC transporter ATP-binding protein [K19309]
B9T62_36355: bacitracin ABC transporter ATP-binding protein [K19309]
B9T62_06875: bacitracin ABC transporter ATP-binding protein [K19309]
B9T62_05820: cell division protein FtsX [K11632]
B9T62_05815: bacitracin ABC transporter ATP-binding protein [K11631]
B9T62_18250: hypothetical protein [K20460]
B9T62_34105: permease [K20460]
B9T62_18255: hypothetical protein [K20461]
B9T62_34110: hypothetical protein [K20461]
B9T62_18245: bacitracin ABC transporter ATP-binding protein [K20459]
B9T62_34100: bacitracin ABC transporter ATP-binding protein [K20459]
B9T62_05985: multidrug ABC transporter permease [K20491]
B9T62_05990: hypothetical protein [K20492]
B9T62_05980: lantibiotic ABC transporter ATP-binding protein [K20490]
B9T62_12355: hypothetical protein [K16905]
B9T62_12360: hypothetical protein [K16906]
B9T62_12365: ABC transporter ATP-binding protein [K16907; EC 7.6.2.-]
B9T62_12210: ABC transporter permease [K19341]
ccmA (B9T62_12215): heme ABC exporter ATP-binding protein CcmA [K19340]
B9T62_29150: cell division protein FtsX [K09811]
ftsE (B9T62_29155): cell division ATP-binding protein FtsE [K09812]
B9T62_13140: hypothetical protein [K16919]
B9T62_13135: ABC transporter [K16921]
B9T62_04745: ABC transporter ATP-binding protein [K14698; EC 7.-.-.-]
B9T62_24165: ABC transporter ATP-binding protein [K14698; EC 7.-.-.-]
B9T62_04750: ABC transporter ATP-binding protein [K14699; EC 7.-.-.-]
B9T62_24160: ABC transporter ATP-binding protein [K14699; EC 7.-.-.-]
B9T62_04495: multidrug ABC transporter ATP-binding protein [K18889]
B9T62_15865: multidrug ABC transporter permease/ATP-binding protein [K18889]
B9T62_36875: ABC transporter ATP-binding protein [K18889]
B9T62_15875: multidrug ABC transporter permease [K18890]
B9T62_04500: multidrug ABC transporter ATP-binding protein [K18890]
B9T62_36870: multidrug ABC transporter ATP-binding protein [K18890]
B9T62_29710: multidrug ABC transporter permease [K18104; EC 7.6.2.2]
B9T62_21110: ABC transporter ATP-binding protein [K18887]
B9T62_12830: multidrug ABC transporter ATP-binding protein [K18887]
B9T62_29870: multidrug ABC transporter ATP-binding protein [K18887]
B9T62_11685: multidrug ABC transporter ATP-binding protein [K18887]
B9T62_16165: ATP-binding protein [K18887]
B9T62_12825: ABC transporter [K18888]
B9T62_11690: multidrug ABC transporter ATP-binding protein [K18888]
B9T62_29865: ABC transporter [K18888]
B9T62_21105: multidrug ABC transporter ATP-binding protein [K18888]
B9T62_16160: sugar ABC transporter ATP-binding protein [K18888]
cydC (B9T62_31890): thiol reductant ABC exporter subunit CydC [K16012]
cydD (B9T62_31895): thiol reductant ABC exporter subunit CydD [K16013]

The pathway described above: ABC transporters - Paenibacillus donghaensis
KEGG pathway pdh02010
Class: Environmental Information Processing > Membrane transport
